AMP biosynthesis via de novo pathway in Desulfurispirillum indicum S5

Class: Purine metabolism. Proteins placed by automatic annotation (unreviewed entries).

Sub-pathway: AMP from IMP
Step 1 of 2: adenylosuccinate synthase (EC 6.3.4.4). Genes: purA (Selin_0177, E6W5Z5)
  IMP + L-aspartate + GTP = N(6)-(1,2-dicarboxyethyl)-AMP + GDP + phosphate + 2 H(+) [RHEA:15753]
Step 2 of 2: adenylosuccinate lyase (EC 4.3.2.2). Genes: Selin_2455 (E6W591)
  N(6)-(1,2-dicarboxyethyl)-AMP = fumarate + AMP [RHEA:16853]
  (2S)-2-[5-amino-1-(5-phospho-beta-D-ribosyl)imidazole-4-carboxamido]succinate = 5-amino-1-(5-phospho-beta-D-ribosyl)imidazole-4-carboxamide + fumarate [RHEA:23920]
